Biosynthesis of ansamycins - Streptomyces leeuwenhoekii
KEGG pathway sle01051
Organism: Streptomyces leeuwenhoekii (Prokaryotes > Bacteria > Actinomycetota > Streptomyces)
The steps and any description are KEGG's general ones. This genome's genes are matched to them by orthology.
Class: Metabolism > Metabolism of terpenoids and polyketides

[Reactions]
  UDP-glucose => UDP-3-ketoglucose. UDP-glucose + NAD+ <=> UDP-3-ketoglucose + NADH + H+ (R06594, EC 1.1.1.-). Catalysed by oxidoreductase: cxmL.
  UDP-3-ketoglucose => UDP-kanosamine. UDP-3-ketoglucose + L-Glutamate <=> UDP-kanosamine + 2-Oxoglutarate (R06586, EC 2.6.1.-). Catalysed by 3-amino-5-hydroxybenzoate synthase: cxmK.
  UDP-kanosamine <=> Kanosamine (R06587). Catalysed by AHBA synthesis associated protein: cxmM.
  Kanosamine => Kanosamine 6-phosphate. ATP + Kanosamine <=> ADP + Kanosamine 6-phosphate (R06588, EC 2.7.1.179). Catalysed by kanosamine 6-kinase: cxmN.
  Aminofructose 6-phosphate => Iminoerythrose 4-phosphate. Aminofructose 6-phosphate + D-Ribose 5-phosphate <=> Iminoerythrose 4-phosphate + Sedoheptulose 7-phosphate (R06590, EC 2.2.1.1). Catalysed by transketolase: sle_12830, sle_11600, sle_52070, sle_09700, sle_09710.
  Iminoerythrose 4-phosphate => AminoDAHP. Iminoerythrose 4-phosphate + Phosphoenolpyruvate + H2O <=> AminoDAHP + Orthophosphate (R06591). Catalysed by 3,4-Dideoxy-4-amino-D-arabino-heptulosonate 7-phosphate synthase: cxmH.
  AminoDAHP => AminoDHQ. AminoDAHP <=> AminoDHQ + Orthophosphate (R06592). Catalysed by 5-deoxy-5-amino-3-dehydroquinate synthase: cxmG.
  AminoDHQ => 5-Amino-5-deoxy-3-dehydroshikimate. AminoDHQ <=> 5-Amino-5-deoxy-3-dehydroshikimate + H2O (R06593). Catalysed by 5-deoxy-5-amino-3-dehydroquinate dehydratase: cxmJ.
  5-Amino-5-deoxy-3-dehydroshikimate => 3-Amino-5-hydroxybenzoate. 5-Amino-5-deoxy-3-dehydroshikimate <=> 3-Amino-5-hydroxybenzoate + H2O (R06595, EC 4.2.1.144). Catalysed by 3-amino-5-hydroxybenzoate synthase: cxmK.
  27-O-Demethyl-25-O-desacetylrifamycin SV => 27-O-Demethylrifamycin SV. Acetyl-CoA + 27-O-Demethyl-25-O-desacetylrifamycin SV <=> CoA + 27-O-Demethylrifamycin SV (R06997). Catalysed by acetyltransferase: cxm20.

[Other genes on the map]
  cxmA: Polyketide synthase, type I, modules: loading, 1, 2 and 3 [K15670; EC 6.2.1.74]
  cxmB: Polyketide synthase, type I, modules: 4, 5 and 6 [K15671]
  cxmC: Polyketide synthase, type I, module 7 [K15672]
  cxmD: Polyketide synthase, type I, module 8 [K15672]
  cxmE: Polyketide synthase, type I, modules: 9 and 10 [K15673]
  cxm19: Rif-orf19 homologue. FDA dependent-monooxygenase; Naphthalene ring formation; 3-(3-hydroxy-phenyl)propionate/3-hydroxycinnamic acid hydroxylase [K16022]
  cxmF: RifF homologue, amide synthase, release of polyketide from PKS and ciclysation [K15466]
  sle_62740: Probable 3-hydroxybutyryl-CoA dehydrogenase [K16024]
  sle_62760: Methoxymalonate Biosynthesis Protein [K16025]
  sle_62770: Acyl-CoA dehydrogenase [K16026; EC 1.2.99.11]
  sle_62780: FkbH Like Protein [K16027]
  sle_62750: O-methyltransferase mdmC [K16028]
